Pyridoxal 5'-phosphate salvage in Streptomyces mimosae

Class: Cofactor metabolism. Proteins placed by automatic annotation (unreviewed entries).

Sub-pathway: pyridoxal 5'-phosphate from pyridoxine 5'-phosphate
Step 1 of 1: pyridoxal 5'-phosphate synthase (EC 1.4.3.5). Genes: pdxH (FH607_016265, A0A5N6A7Y7)
  pyridoxine 5'-phosphate + O2 = pyridoxal 5'-phosphate + H2O2 [RHEA:15149]
  pyridoxamine 5'-phosphate + O2 + H2O = pyridoxal 5'-phosphate + H2O2 + NH4(+) [RHEA:15817]
